Biotin biosynthesis in Kitasatospora viridis

Class: Cofactor biosynthesis. Proteins placed by automatic annotation (unreviewed entries).

Sub-pathway: 7,8-diaminononanoate from 8-amino-7-oxononanoate (SAM route)
Step 1 of 1: adenosylmethionine--8-amino-7-oxononanoate transaminase (EC 2.6.1.62). Genes: bioA (FHX73_15354, A0A561SG01)
  (8S)-8-amino-7-oxononanoate + S-adenosyl-L-methionine = S-adenosyl-4-methylsulfanyl-2-oxobutanoate + (7R,8S)-7,8-diammoniononanoate [RHEA:16861]

Sub-pathway: biotin from 7,8-diaminononanoate
Step 1 of 2: dethiobiotin synthase (EC 6.3.3.3). Genes: bioD (FHX73_15353, A0A561SFR8)
  (7R,8S)-7,8-diammoniononanoate + CO2 + ATP = (4R,5S)-dethiobiotin + ADP + phosphate + 3 H(+) [RHEA:15805]
Step 2 of 2: biotin synthase (EC 2.8.1.6). Genes: bioB (FHX73_15355, A0A561SFW1)
  (4R,5S)-dethiobiotin + (sulfur carrier)-SH + 2 reduced [2Fe-2S]-[ferredoxin] + 2 S-adenosyl-L-methionine = (sulfur carrier)-H + biotin + 2 5'-deoxyadenosine + 2 L-methionine + 2 oxidized [2Fe-2S]-[ferredoxin] [RHEA:22060]
